L-threonine degradation via oxydo-reductase pathway in Shewanella pealeana ATCC 700345

Class: Amino-acid degradation. Proteins placed by automatic annotation (unreviewed entries).

Sub-pathway: glycine from L-threonine
Step 2 of 2: glycine C-acetyltransferase (EC 2.3.1.29). Genes: kbl (Spea_0107, A8GYP9)
  glycine + acetyl-CoA = (2S)-2-amino-3-oxobutanoate + CoA [RHEA:20736]
